# RNA biosynthesis > transcriptional regulation > C2C2 transcription factor superfamily > transcription factor (YABBY)

Organism: Punica granatum
Source: MapMan bin assignment (PLAZA 5.0)

Genes assigned to this bin (6):
PGR004G0573 PGR042G0342 PGR102G1060 PGR102G2253 PGR119G1118 PGR142G0539

Identifier: 15.5.1.4
Parent bin: RNA biosynthesis > transcriptional regulation > C2C2 transcription factor superfamily
